AGORA2 Geobacillus vulcani PSS1: Cell wall biosynthesis
Organism: Geobacillus vulcani PSS1
64 reactions and 25 genes.
Reactions are grouped by the subsystem they have in other AGORA2 strains.

1. R07384 (CDPEAS)
   CMP + 2 proton + Plasmenylethanolamine ⇌ 1-Alkenyl-2-acylglycerol + CDP-ethanolamine(1-)  (cytoplasm)
   Genes: g.241237.CDS.3059

2. CDP-glycerol polyglycerophosphate glycerophosphotransferase (CDPGLYCGPT)
   N-Acetyl-beta-D-mannosaminyl-1,4-N-acetyl-D- glucosaminyldiphosphoundecaprenol + 45 CDPglycerol ⇌ 45 CMP + 45 proton + Prenol-45n teichoic acid  (cytoplasm)

3. D-alanine-polyphosphoribitol ligase (ALAPGPL)
   45 D-alanine + 45 ATP + Prenol-45n teichoic acid → 45 AMP + 45 Water + 45 Diphosphate + Prenol-45n teichoic acid-alanine substituted  (cytoplasm)

4. Teichoic acid D-alanine substituted export (TECAAE)
   Peptidoglycan polymer (n-1 subunits) + Prenol-45n teichoic acid-alanine substituted ⇌ glycerol teichoic acid (n=45), linked, D-ala substituted + Undecaprenyl phosphate  (cytoplasm)

5. UDP-N-acetylglucosamine:undecaprenylphosphate N-acetylglucosamine -1-phosphate transferase (ACGAMT), EC 2.7.8.33
   UDP-N-acetyl-alpha-D-glucosamine(2-) + Undecaprenyl phosphate → UMP + Undecaprenyl diphospho N-acetyl-glucosamine  (cytoplasm)
   Genes: g.241237.CDS.961

6. Minor teichoic acid synthesis (n=30) (TECA4S)
   Water + 30 UDP-N-acetyl-D-galactosamine(2-) + 30 UDPglucose ⇌ minor teichoic acid (acetylgalactosamine glucose phosphate, n=30) + 30 UDP + 30 UMP  (cytoplasm)

7. phospho-N-acetylmuramoyl-pentapeptide-transferase (gamma-glutamate) (PAPPT2), EC 2.7.8.13
   UDP-N-acetylmuramoyl-L-alanyl-gamma-D-glutamyl-L-lysyl-D-alanyl-D-alanine + Undecaprenyl phosphate → Undecaprenyl-diphospho-N-acetylmuramoyl-L-alanyl-gamma-D-glutamyl-L-lysyl-D-alanyl-D-alanine + UMP  (cytoplasm)
   Genes: g.241237.CDS.3059

8. UDP-N-acetylglucosamine-N-acetylmuramyl-(pentapeptide)pyrophosphoryl-undecaprenol N-acetylglucosamine transferase (UAGPT2), EC 2.4.1.227
   Undecaprenyl-diphospho-N-acetylmuramoyl-L-alanyl-gamma-D-glutamyl-L-lysyl-D-alanyl-D-alanine + UDP-N-acetyl-alpha-D-glucosamine(2-) → proton + Undecaprenyl-diphospho-N-acetylmuramoyl-(N-acetylglucosamine)-L-alanyl-gamma-D-glutamyl-L-lysyl-D-alanyl-D-alanine + UDP  (cytoplasm)
   Genes: g.241237.CDS.864

9. glutamine synthetase (uaaGgla) (GLNSP2), EC 6.3.1.2
   ATP + Ammonium + Undecaprenyl-diphospho-N-acetylmuramoyl-(N-acetylglucosamine)-L-alanyl-gamma-D-glutamyl-L-lysyl-D-alanyl-D-alanine → ADP + proton + hydrogenphosphate + Undecaprenyl-diphospho-N-acetylmuramoyl-(N-acetylglucosamine)-L-alanyl-D-isoglutaminyl-L-lysyl-D-alanyl-D-alanine  (cytoplasm)
   Genes: g.241237.CDS.3475 or g.241237.CDS.2910

10. phospho-N-acetylmuramoyl-pentapeptide-transferase (meso-2,6-diaminopimelate) (PAPPT3), EC 2.7.8.13
   Undecaprenyl phosphate + UDP-N-acetylmuramoyl-L-alanyl-D-glutamyl-meso-2,6-diaminopimeloyl-D-alanyl-D-alanine → Undecaprenyl-diphospho-N-acetylmuramoyl-L-alanyl-D-glutamyl-meso-2,6-diaminopimeloyl-D-alanyl-D-alanine + UMP  (cytoplasm)
   Genes: g.241237.CDS.3059

11. UDP-N-acetylglucosamine-N-acetylmuramyl-(pentapeptide)pyrophosphoryl-undecaprenol N-acetylglucosamine transferase (UAGPT3), EC 2.4.1.227
   UDP-N-acetyl-alpha-D-glucosamine(2-) + Undecaprenyl-diphospho-N-acetylmuramoyl-L-alanyl-D-glutamyl-meso-2,6-diaminopimeloyl-D-alanyl-D-alanine → proton + Undecaprenyl-diphospho-N-acetylmuramoyl-(N-acetylglucosamine)-L-ala-D-glu-meso-2,6-diaminopimeloyl-D-ala-D-ala + UDP  (cytoplasm)
   Genes: g.241237.CDS.864

12. glutamine synthetase (uaagmda) (GLNSP3), EC 6.3.1.2
   ATP + Ammonium + Undecaprenyl-diphospho-N-acetylmuramoyl-(N-acetylglucosamine)-L-ala-D-glu-meso-2,6-diaminopimeloyl-D-ala-D-ala → ADP + proton + hydrogenphosphate + Undecaprenyl-diphospho-N-acetylmuramoyl-(N-acetylglucosamine)-L-alanyl-D-glutaminyl-meso-2,6-diaminopimeloyl-D-alanyl-D-alanine  (cytoplasm)
   Genes: g.241237.CDS.2910 or g.241237.CDS.3475

13. Peptidoglycan subunit synthesis (PEPGLY)
   Peptidoglycan polymer (n-1 subunits) + proton + Undecaprenyl-diphospho-N-acetylmuramoyl-(N-acetylglucosamine)-L-ala-D-glu-meso-2,6-diaminopimeloyl-D-ala-D-ala → Peptidoglycan polymer (n subunits) + Carbon dioxide + Undecaprenyl diphosphate  (cytoplasm)
   Genes: g.241237.CDS.1789 or g.241237.CDS.2608 or g.241237.CDS.2927 or g.241237.CDS.1043

14. undecaprenyl-diphosphatase (UDCPDP), EC 3.6.1.27
   Water + Undecaprenyl diphosphate → proton + hydrogenphosphate + Undecaprenyl phosphate  (cytoplasm)
   Genes: g.241237.CDS.654

15. Teichoic acid glucose substituted export (TECAGE)
   Peptidoglycan polymer (n-1 subunits) + Prenol-45n teichoic acid-glucose substituted ⇌ glycerol teichoic acid (n=45), linked, glucose substituted + Undecaprenyl phosphate  (cytoplasm)

16. Teichoic acid unsubstituted export (TECAUE)
   Peptidoglycan polymer (n-1 subunits) + Prenol-45n teichoic acid ⇌ glycerol teichoic acid (n=45), linked, unsubstituted + Undecaprenyl phosphate  (cytoplasm)

17. Polyglycerol-phosphate alpha-glucosyltransferase (PGPGT)
   Prenol-45n teichoic acid + 45 UDPglucose ⇌ 45 proton + Prenol-45n teichoic acid-glucose substituted + 45 UDP  (cytoplasm)

18. Ethanolamine ammonia-lyase (ETHAAL), EC 4.3.1.7
   Ethanolamine → Acetaldehyde + Ammonium  (cytoplasm)
   Genes: g.241237.CDS.545

19. Ethanolamine phosphorylase (ETHAP), EC 4.99.1.-
   Ethanolamine + hydrogenphosphate → (2-Aminoethyl)phosphonate + Hydrogen peroxide  (cytoplasm)
   Genes: g.241237.CDS.47

20. glucosamine-1-phosphate N-acetyltransferase (G1PACT), EC 2.3.1.157
   Acetyl-CoA + D-Glucosamine 1-phosphate → N-Acetyl-D-glucosamine 1-phosphate + Coenzyme A + proton  (cytoplasm)
   Genes: g.241237.CDS.1209 and g.241237.CDS.1209

21. glutamine synthetase (uaaAgld) (GLNSP1), EC 6.3.1.2
   ATP + Ammonium + Undecaprenyl-diphospho-N-acetylmuramoyl-(N-acetylglucosamine)-L-alanyl-D-glutamyl-L-lysyl-D-alanyl-D-alanine → ADP + proton + hydrogenphosphate + Undecaprenyl-diphospho-N-acetylmuramoyl-(N-acetylglucosamine)-L-alanyl-D-glutaminyl-L-lysyl-D-alanyl-D-alanine  (cytoplasm)
   Genes: g.241237.CDS.2910 or g.241237.CDS.3475

22. 3-hydroxybutyryl-CoA dehydrogenase (HBCD), EC 1.1.1.157
   3-hydroxyadipyl-CoA + Nicotinamide adenine dinucleotide → 2 proton + Nicotinamide adenine dinucleotide - reduced + 3-Oxoadipyl-CoA  (cytoplasm)

23. Hexadecanoyl(palmitoyl)-glycerol-3-phosphate O-acyltransferase (HDG3PACT)
   Glycerol 3-phosphate + fa6coa,Iso-C16:0 CoA Isohexadecanoyl-CoA ⇌ 1-hexadecanoyl-sn-glycerol 3-phosphate + Coenzyme A  (cytoplasm)
   Genes: g.241237.CDS.2369 and (g.241237.CDS.3418 or g.241237.CDS.2947)

24. isoheptadecanoyl-UDP-glucosyltransferase (monoglucosyl) (IHDUDPMG)
   1,2-Diisoheptadecanoyl-sn-glycerol + UDPglucose ⇌ proton + Monoglucosyl-1,2 diisoheptadecanoylglycerol + UDP  (cytoplasm)
   Genes: g.241237.CDS.663

25. isoheptadecanoyl-UDP-glucosyltransferase (diglucosyl) (IHDUDPG)
   Monoglucosyl-1,2 diisoheptadecanoylglycerol + UDPglucose ⇌ Diglucosyl-1,2 diisoheptadecanoylglycerol + proton + UDP  (cytoplasm)
   Genes: g.241237.CDS.663

26. isoheptadecanoyl-lipoteichoic acid synthesis (n=24), linked, unsubstituted (TECA1SI17), EC 2.7.8.12
   24 CDPglycerol + Diglucosyl-1,2 diisoheptadecanoylglycerol ⇌ 24 CMP + 24 proton + Isoheptadecanoyllipoteichoic acid (n=24), linked, unsubstituted  (cytoplasm)

27. Isoheptadecanoyl-lipoteichoic acid synthesis n=24 linked glucose substituted (TECA2SI17)
   Isoheptadecanoyllipoteichoic acid (n=24), linked, unsubstituted + 24 UDPglucose ⇌ 24 proton + Isoheptadecanoyllipoteichoic acid (n=24), linked, glucose substituted + 24 UDP  (cytoplasm)

28. Isoheptadecanoyl-lipoteichoic acid synthesis n=24 unlinked D-alanine substituted (TECA3SI17)
   24 D-alanine + 24 ATP + Isoheptadecanoyllipoteichoic acid (n=24), linked, unsubstituted → 24 AMP + 24 Water + Isoheptadecanoyllipoteichoic acid (n=24), linked, D-alanine substituted + 24 Diphosphate  (cytoplasm)

29. isoheptadecanoyl-lipoteichoic acid synthesis (n=24), linked, N-acetylglucosamine substituted (TECA5SI17), EC 2.7.8.-
   Isoheptadecanoyllipoteichoic acid (n=24), linked, unsubstituted + 24 UDP-N-acetyl-alpha-D-glucosamine(2-) ⇌ 24 proton + Isoheptadecanoyllipoteichoic acid (n=24), linked, N-acetyl-D-glucosamine + 24 UDP  (cytoplasm)
   Genes: g.241237.CDS.961

30. isopentadecanoyl-UDP-glucosyltransferase (monoglucosyl) (IPDUDPMG)
   1,2-Diisopentadecanoyl-sn-glycerol + UDPglucose ⇌ proton + Monoglucosyl-1,2 diisopentadecanoylglycerol + UDP  (cytoplasm)
   Genes: g.241237.CDS.663

31. isopentadecanoyl-UDP-glucosyltransferase (diglucosyl) (IPDUDPG)
   Monoglucosyl-1,2 diisopentadecanoylglycerol + UDPglucose ⇌ Diglucosyl-1,2 diisopentadecanoylglycerol + proton + UDP  (cytoplasm)
   Genes: g.241237.CDS.663

32. isotetradecanoyl-UDP-glucosyltransferase (monoglucosyl) (ITDUDPMG)
   1,2-Diisotetradecanoyl-sn-glycerol + UDPglucose ⇌ proton + Monoglucosyl-1,2 diisotetradecanoylglycerol + UDP  (cytoplasm)
   Genes: g.241237.CDS.663

33. isotetradecanoyl-UDP-glucosyltransferase (diglucosyl) (ITDUDPG)
   Monoglucosyl-1,2 diisotetradecanoylglycerol + UDPglucose ⇌ Diglucosyl-1,2 diisotetradecanoylglycerol + proton + UDP  (cytoplasm)
   Genes: g.241237.CDS.663

34. isohexadecanoyl-UDP-glucosyltransferase (monoglucosyl) (IXDUDPMG)
   1,2-Diisohexadecanoyl-sn-glycerol + UDPglucose ⇌ proton + Monoglucosyl-1,2 diisohexadecanoylglycerol + UDP  (cytoplasm)
   Genes: g.241237.CDS.663

35. isohexadecanoyl-UDP-glucosyltransferase (diglucosyl) (IXDUDPG)
   Monoglucosyl-1,2 diisohexadecanoylglycerol + UDPglucose ⇌ Diglucosyl-1,2 diisohexadecanoylglycerol + proton + UDP  (cytoplasm)
   Genes: g.241237.CDS.663

36. Myristoyl-UDP-glucosyltransferase monoglucosyl (MUDPMGT)
   1,2-Diacyl-sn-glycerol (ditetradecanoyl, n-C14:0) + UDPglucose ⇌ proton + Monoglucosyl-1,2 dimyristoylglycerol + UDP  (cytoplasm)
   Genes: g.241237.CDS.663

37. Myristoyl-UDP-glucosyltransferase diglucosyl (MUDPDGT)
   Monoglucosyl-1,2 dimyristoylglycerol + UDPglucose ⇌ Diglucosyl-1,2 dimyristoylglycerol + proton + UDP  (cytoplasm)
   Genes: g.241237.CDS.663

38. phosphoglucosamine mutase (PGAMT), EC 5.4.2.10
   D-Glucosamine 1-phosphate ⇌ D-Glucosamine 6-phosphate  (cytoplasm)
   Genes: g.241237.CDS.44 or g.241237.CDS.725

39. Palmitoyl-UDP-glucosyltransferase monoglucosyl (PUDPMGT)
   1,2-Diacyl-sn-glycerol (dihexadecanoyl, n-C16:0) + UDPglucose ⇌ proton + Monoglucosyl-1,2 dipalmitoylglycerol + UDP  (cytoplasm)
   Genes: g.241237.CDS.663

40. Palmitoyl-UDP-glucosyltransferase diglucosyl (PUDPDGT)
   Monoglucosyl-1,2 dipalmitoylglycerol + UDPglucose ⇌ Diglucosyl-1,2 dipalmitoylglycerol + proton + UDP  (cytoplasm)
   Genes: g.241237.CDS.663

41. Stearoyl-glycerol-3-phosphate O-acyltransferase (SGAT)
   Glycerol 3-phosphate + Stearoyl-CoA (n-C18:0CoA) → 1-octadecanoyl-sn-glycerol 3-phosphate + Coenzyme A  (cytoplasm)
   Genes: (g.241237.CDS.3418 or g.241237.CDS.2947) and g.241237.CDS.2369

42. Stearoyl-UDP-glucosyltransferase monoglucosyl (SUDPMGT)
   1,2-Diacyl-sn-glycerol (dioctadecanoyl, n-C18:0) + UDPglucose → proton + Monoglucosyl-1,2 distearoylglycerol + UDP  (cytoplasm)
   Genes: g.241237.CDS.663

43. Stearoyl-UDP-glucosyltransferase diglucosyl (SUDPDGT)
   Monoglucosyl-1,2 distearoylglycerol + UDPglucose → Diglucosyl-1,2 distearoylglycerol + proton + UDP  (cytoplasm)
   Genes: g.241237.CDS.663

44. stearoyl-lipoteichoic acid synthesis (n=24), linked, unsubstituted (TECA1S180), EC 2.7.8.12
   24 CDPglycerol + Diglucosyl-1,2 distearoylglycerol ⇌ 24 CMP + 24 proton + Stearoyllipoteichoic acid (n=24), linked, unsubstituted  (cytoplasm)

45. Stearoyl-lipoteichoic acsd synthesis n=24 linked glucose substituted (TECA2S180)
   Stearoyllipoteichoic acid (n=24), linked, unsubstituted + 24 UDPglucose ⇌ 24 proton + Stearoyllipoteichoic acid (n=24), linked, glucose substituted + 24 UDP  (cytoplasm)

46. Stearoyl-lipoteichoic acid synthesis n=24 unlinked D-alanine substituted (TECA3S180)
   24 D-alanine + 24 ATP + Stearoyllipoteichoic acid (n=24), linked, unsubstituted → 24 AMP + 24 Water + 24 Diphosphate + Stearoyllipoteichoic acid (n=24), linked, D-alanine substituted  (cytoplasm)

47. stearoyl-lipoteichoic acid synthesis (n=24), linked, N-acetylglucosamine substituted (TECA5S180), EC 2.7.8.-
   Stearoyllipoteichoic acid (n=24), linked, unsubstituted + 24 UDP-N-acetyl-alpha-D-glucosamine(2-) ⇌ 24 proton + Stearoyllipoteichoic acid (n=24), linked, N-acetyl-D-glucosamine + 24 UDP  (cytoplasm)
   Genes: g.241237.CDS.961

48. Tetradecanoyl-CoA(myristoyl)-glycerol-3-phosphate O-acyltransferase (TDG3PACT)
   Glycerol 3-phosphate + Tetradecanoyl-CoA (n-C14:0CoA) ⇌ 1-tetradecanoyl-sn-glycerol 3-phosphate + Coenzyme A  (cytoplasm)
   Genes: (g.241237.CDS.3418 or g.241237.CDS.2947) and g.241237.CDS.2369

49. anteisoheptadecanoyl-lipoteichoic acid synthesis (n=24), linked, unsubstituted (TECA1SAI17), EC 2.7.8.12
   24 CDPglycerol + Diglucosyl-1,2 dianteisoheptadecanoylglycerol ⇌ Anteisoheptadecanoyllipoteichoic acid (n=24), linked, unsubstituted + 24 CMP + 24 proton  (cytoplasm)

50. Anteisoheptadecanoyl-lipoteichoic acid synthesis n=24 linked glucose substituted (TECA2SAI17)
   Anteisoheptadecanoyllipoteichoic acid (n=24), linked, unsubstituted + 24 UDPglucose ⇌ Anteisoheptadecanoyllipoteichoic acid (n=24), linked, glucose substituted + 24 proton + 24 UDP  (cytoplasm)

51. Anteisoheptadecanoyl-lipoteichoic acid synthesis n=24 unlinked D-alanine substituted (TECA3SAI17)
   Anteisoheptadecanoyllipoteichoic acid (n=24), linked, unsubstituted + 24 D-alanine + 24 ATP → Anteisoheptadecanoyllipoteichoic acid (n=24), linked, D-alanine substituted + 24 AMP + 24 Water + 24 Diphosphate  (cytoplasm)

52. anteisoheptadecanoyl-lipoteichoic acid synthesis (n=24), linked, N-acetylglucosamine substituted (TECA5SAI17), EC 2.7.8.-
   Anteisoheptadecanoyllipoteichoic acid (n=24), linked, unsubstituted + 24 UDP-N-acetyl-alpha-D-glucosamine(2-) ⇌ Anteisoheptadecanoyllipoteichoic acid (n=24), linked, N-acetyl-D-glucosamine + 24 proton + 24 UDP  (cytoplasm)
   Genes: g.241237.CDS.961

53. myristoyl-lipoteichoic acid synthesis (n=24), linked, N-acetylglucosamine substituted (TECA5S140), EC 2.7.8.-
   Myristoyllipoteichoic acid (n=24), linked, unsubstituted + 24 UDP-N-acetyl-alpha-D-glucosamine(2-) ⇌ 24 proton + Myristoyllipoteichoic acid (n=24), linked, N-acetyl-D-glucosamine + 24 UDP  (cytoplasm)
   Genes: g.241237.CDS.961

54. palmitoyl-lipoteichoic acid synthesis (n=24), linked, N-acetylglucosamine substituted (TECA5S160), EC 2.7.8.-
   Palmitoyllipoteichoic acid (n=24), linked, unsubstituted + 24 UDP-N-acetyl-alpha-D-glucosamine(2-) ⇌ 24 proton + Palmitoyllipoteichoic acid (n=24), linked, N-acetyl-D-glucosamine + 24 UDP  (cytoplasm)
   Genes: g.241237.CDS.961

55. anteisopentadecanoyl-lipoteichoic acid synthesis (n=24), linked, N-acetylglucosamine substituted (TECA5SAI15), EC 2.7.8.-
   Anteisopentadecanoyllipoteichoic acid (n=24), linked, unsubstituted + 24 UDP-N-acetyl-alpha-D-glucosamine(2-) ⇌ Anteisopentadecanoyllipoteichoic acid (n=24), linked, N-acetyl-D-glucosamine + 24 proton + 24 UDP  (cytoplasm)
   Genes: g.241237.CDS.961

56. isotetradecanoyl-lipoteichoic acid synthesis (n=24), linked, N-acetylglucosamine substituted (TECA5SI14), EC 2.7.8.-
   Isotetradecanoyllipoteichoic acid (n=24), linked, unsubstituted + 24 UDP-N-acetyl-alpha-D-glucosamine(2-) ⇌ 24 proton + Isotetradecanoyllipoteichoic acid (n=24), linked, N-acetyl-D-glucosamine + 24 UDP  (cytoplasm)
   Genes: g.241237.CDS.961

57. isopentadecanoyl-lipoteichoic acid synthesis (n=24), linked, N-acetylglucosamine substituted (TECA5SI15), EC 2.7.8.-
   Isopentadecanoyllipoteichoic acid (n=24), linked, unsubstituted + 24 UDP-N-acetyl-alpha-D-glucosamine(2-) ⇌ 24 proton + Isopentadecanoyllipoteichoic acid (n=24), linked, N-acetyl-D-glucosamine + 24 UDP  (cytoplasm)
   Genes: g.241237.CDS.961

58. isohexadecanoyl-lipoteichoic acid synthesis (n=24), linked, N-acetylglucosamine substituted (TECA5SI16), EC 2.7.8.-
   Isohexadecanoyllipoteichoic acid (n=24), linked, unsubstituted + 24 UDP-N-acetyl-alpha-D-glucosamine(2-) ⇌ 24 proton + Isohexadecanoyllipoteichoic acid (n=24), linked, N-acetyl-D-glucosamine + 24 UDP  (cytoplasm)
   Genes: g.241237.CDS.961

59. UDP-N-acetylenolpyruvoylglucosamine reductase (UAPGR), EC 1.1.1.158
   proton + Nicotinamide adenine dinucleotide phosphate - reduced + UDP-N-acetyl-3-O-(1-carboxyvinyl)-D-glucosamine → Nicotinamide adenine dinucleotide phosphate + UDP-N-acetylmuramate  (cytoplasm)
   Genes: g.241237.CDS.309

60. UDP-N-acetylmuramoyl-L-alanine synthetase (UAMAS), EC 6.3.2.8
   L-alanine + ATP + UDP-N-acetylmuramate → ADP + proton + hydrogenphosphate + UDP-N-acetylmuramoyl-L-alanine  (cytoplasm)
   Genes: g.241237.CDS.1141

61. UDP-N-acetylmuramoyl-L-alanyl-D-glutamate synthetase (UAMAGS), EC 6.3.2.9
   ATP + D-Glutamate + UDP-N-acetylmuramoyl-L-alanine → ADP + proton + hydrogenphosphate + UDP-N-acetylmuramoyl-L-alanyl-D-glutamate  (cytoplasm)
   Genes: g.241237.CDS.3197

62. UDP-N-acetylmuramoyl-L-alanyl-D-glutamyl-meso-2,6-diaminopimelate synthetase (UAAGDS), EC 6.3.2.13
   meso-2,6-Diaminoheptanedioate + ATP + UDP-N-acetylmuramoyl-L-alanyl-D-glutamate → ADP + proton + hydrogenphosphate + UDP-N-acetylmuramoyl-L-alanyl-D-gamma-glutamyl-meso-2,6-diaminopimelate  (cytoplasm)
   Genes: g.241237.CDS.2907

63. UDP-N-acetylmuramoyl-L-alanyl-D-glutamyl-meso-2,6-diaminopimeloyl-D-alanyl-D-alanine synthetase (UGMDDS), EC 6.3.2.15
   D-Alanyl-D-alanine + ATP + UDP-N-acetylmuramoyl-L-alanyl-D-gamma-glutamyl-meso-2,6-diaminopimelate → ADP + proton + hydrogenphosphate + UDP-N-acetylmuramoyl-L-alanyl-D-glutamyl-meso-2,6-diaminopimeloyl-D-alanyl-D-alanine  (cytoplasm)
   Genes: g.241237.CDS.78

64. Undecaprenyl diphosphate synthase (UDCPDPS), EC 2.5.1.31
   Farnesyl diphosphate + 8 Isopentenyl diphosphate → 8 Diphosphate + Undecaprenyl diphosphate  (cytoplasm)
   Genes: g.241237.CDS.3200

Genes: g.241237.CDS.961, g.241237.CDS.3059, g.241237.CDS.545, g.241237.CDS.47, g.241237.CDS.1209, g.241237.CDS.2910, g.241237.CDS.3475, g.241237.CDS.2369, g.241237.CDS.3418, g.241237.CDS.2947, g.241237.CDS.663, g.241237.CDS.1789, g.241237.CDS.2608, g.241237.CDS.2927, g.241237.CDS.1043, g.241237.CDS.44, g.241237.CDS.725, g.241237.CDS.2907, g.241237.CDS.864, g.241237.CDS.3197, g.241237.CDS.1141, g.241237.CDS.309, g.241237.CDS.654, g.241237.CDS.3200, g.241237.CDS.78